Glyoxylate and dicarboxylate metabolism - Selenomonas timonae
KEGG pathway stim00630
Organism: Selenomonas timonae (Prokaryotes > Bacteria > other Bacillota > Selenomonas)
The steps and any description are KEGG's general ones. This genome's genes are matched to them by orthology.
Only part of this genome's gene assignments is listed here.
Class: Metabolism > Carbohydrate metabolism

[Propanoyl-CoA metabolism, propanoyl-CoA => succinyl-CoA (module M00741, partly present)]
1) Propanoyl-CoA => (S)-Methylmalonyl-CoA. Reaction R01859.
2) (S)-Methylmalonyl-CoA => (R)-Methylmalonyl-CoA. (R)-Methylmalonyl-CoA <=> (S)-Methylmalonyl-CoA (R02765, EC 5.1.99.1). Catalysed by methylmalonyl-CoA/ethylmalonyl-CoA epimerase: mce (H1B31_04520).
3) (R)-Methylmalonyl-CoA <=> Succinyl-CoA (R00833, EC 5.4.99.2). Catalysed by methylmalonyl-CoA mutase: H1B31_03900; methylmalonyl-CoA mutase, N-terminal domain: H1B31_04505; methylmalonyl-CoA mutase, C-terminal domain: H1B31_04510.

[Further reactions]
(2S)-Ethylmalonyl-CoA <=> (2R)-Ethylmalonyl-CoA (R09979, EC 5.1.99.1). Catalysed by methylmalonyl-CoA/ethylmalonyl-CoA epimerase: mce.
(S)-Malate <=> Oxaloacetate. (S)-Malate + NAD+ <=> Oxaloacetate + NADH + H+ (R00342, EC 1.1.1.37). Catalysed by malate dehydrogenase: mdh (H1B31_08765).
Formate <=> CO2. Formate + NAD+ <=> H+ + CO2 + NADH (R00519, EC 1.17.1.9). Catalysed by formate dehydrogenase major subunit: fdnG (H1B31_01215).
D-Glycerate <=> 2-Hydroxy-3-oxopropanoate. D-Glycerate + NAD+ <=> 2-Hydroxy-3-oxopropanoate + NADH + H+ (R01745, EC 1.1.1.60). Catalysed by 2-hydroxy-3-oxopropionate reductase: garR (H1B31_03295).
D-Glycerate <=> 2-Hydroxy-3-oxopropanoate. D-Glycerate + NADP+ <=> 2-Hydroxy-3-oxopropanoate + NADPH + H+ (R01747, EC 1.1.1.60). Catalysed by 2-hydroxy-3-oxopropionate reductase: garR.
4-Hydroxy-2-oxoglutarate <=> Pyruvate + Glyoxylate (R00470, EC 4.1.3.42). Catalysed by 2-dehydro-3-deoxyphosphogluconate aldolase / (4S)-4-hydroxy-2-oxoglutarate aldolase: eda (H1B31_02685).
